Ethanolamine degradation in Escherichia coli O157:H7

Class: Amine and polyamine degradation. Proteins placed by automatic annotation (unreviewed entries).

Other members. Genes: eutS (ECs_3324, Q8XBF5), eutM (ECs_3319, Q8XBG4), eutA (ECs_3313, Q8XBH6), eutL (ECs_3310, Q8XBI1), eutK (ECs_3309, Q8XBI2)
